Lipoprotein biosynthesis (N-acyl transfer) in Pedobacter caeni

Class: Protein modification. Proteins placed by automatic annotation (unreviewed entries).

Member: apolipoprotein N-acyltransferase (EC 2.3.1.269). Genes: lnt (SAMN04488522_103317, A0A1M5DP84)
  N-terminal S-1,2-diacyl-sn-glyceryl-L-cysteinyl-[lipoprotein] + a glycerophospholipid = N-acyl-S-1,2-diacyl-sn-glyceryl-L-cysteinyl-[lipoprotein] + a 2-acyl-sn-glycero-3-phospholipid + H(+) [RHEA:48228]
